Organism: Musa balbisiana
Source: MbalbisianaCyc enzyme list, placed on PMN pathways by enzyme name (computationally predicted pathway/genome database)

Reactions in order:
1. chorismate + L-glutamine => 4-amino-4-deoxychorismate + L-glutamate (EC 2.6.1.85)
   enzyme: 4-amino-4-deoxychorismate synthase, encoded by ITC1587_BCHR3_G05659
2. 4-amino-4-deoxychorismate => H+ + 4-aminobenzoate + pyruvate (EC 4.1.3.38)
   enzyme: aminodeoxychorismate lyase, encoded by ITC1587_BCHR10_G28377, ITC1587_BCHR7_G19546

Genes (3): ITC1587_BCHR3_G05659, ITC1587_BCHR10_G28377, ITC1587_BCHR7_G19546

Pathway name: 4-aminobenzoate biosynthesis

Identifier: PWY-6543
Synonyms: pABA biosynthesis I; plastidial PABA biosynthesis; PABA biosynthesis in plastids; p-aminobenzoate biosynthesis I
Pathway class: 4-Aminobenzoate Biosynthesis
Linked pathways: 4-aminobenzoate -> tetrahydrofolate biosynthesis I
Evidence in the reference record: experimental

Summary (from the reference record of this pathway):
4-Aminobenzoate is an important metabolic intermediate, leading to the biosynthesis of various products such as folates, ubiquinone (in eukaryotes), and various bacterial antibiotics (e.g.. candicidin). 4-Aminobenzoate is produced from chorismate in two steps. In the first step EC 2.6.1.85, aminodeoxychorismate synthase, synthesizes 4-amino-4-deoxychorismate from chorismate and L-glutamine. The enzyme is composed from two subunit, PabA and PabB (in some organisms they are fused together into a bifunctional protein). PabA functions as a glutaminase, but only when in complex with PabB. PabB is an aminodeoxychorismate synthase that utilizes chorismate, and the nacent ammonia derived from glutamine hydrolysis by PabA, as substrates. In the absence of PabA, PabB can utilize added ammonia (at a reduced rate) to aminate chorismate and produce 4-amino-4-deoxychorismate [PMID 1637823, 2251281]. In the second step EC 4.1.3.38, aminodeoxychorismate lyase (PabC), forms the final product. The reaction involves the elimination of pyruvate from 4-amino-4-deoxychorismate with concomitant aromatization of the cyclohexadiene ring. The enzyme is classified as an α,β-lyase of the fold-type IV family, and requires pyridoxal 5'-phosphate for activity [PMID 11011151].
